Organism: Sus scrofa

Receptors in cell-cell communication lists:
- IFNAR1 (Interferon alpha/beta receptor 1): listed by ConnectomeDB2025; inferred from the human pair; PMID 30171073
- IFNAR2: listed by ConnectomeDB2025; inferred from the human pair; PMID 30171073

Ligand: IFNK